Alpha-ribazole biosynthesis in Teredinibacter turnerae T7901

Class: Nucleoside biosynthesis. Proteins placed by automatic annotation (unreviewed entries).

Sub-pathway: alpha-ribazole from 5,6-dimethylbenzimidazole
Step 1 of 2: nicotinate-nucleotide--dimethylbenzimidazole phosphoribosyltransferase (EC 2.4.2.21). Genes: cobT (TERTU_3616, C5BS13)
  5,6-dimethylbenzimidazole + nicotinate beta-D-ribonucleotide = alpha-ribazole 5'-phosphate + nicotinate + H(+) [RHEA:11196]
